Pathway: Protein export - Salmonella bongori NCTC 12419
KEGG pathway sbg03060
Organism: Salmonella bongori NCTC 12419 (Prokaryotes > Bacteria > Enterobacteria > Salmonella)
The steps and any description are KEGG's general ones. This genome's genes are matched to them by orthology.
Class: Genetic Information Processing > Folding, sorting and degradation

Genes
* secY (SBG_3029): preprotein translocase subunit [K03076]
* secE (SBG_3626): preprotein translocase SecE subunit [K03073]
* secG (SBG_2921): protein-export membrane protein [K03075]
* secD (SBG_0363): protein-export membrane protein SecD [K03072]
* secF (SBG_0364): protein-export membrane protein SecF [K03074]
* yajC (SBG_0362): putative membrane protein [K03210]
* yidC (SBG_3397): putative membrane protein [K03217]
* secA (SBG_0125): preprotein translocase SecA subunit [K03070; EC 7.4.2.8]
* secB (SBG_3283): protein-export protein SecB [K03071]
* secM (SBG_0124): secretion monitor precursor [K13301]
* ffh (SBG_2393): signal recognition particle protein [K03106; EC 3.6.5.4]
* ftsY (SBG_3164): cell division protein [K03110]
* tatA (SBG_3506): sec-independent protein translocase protein [K03116]
* tatB (SBG_3507): sec-independent protein translocase protein [K03117]
* tatC (SBG_3508): sec-independent protein translocase protein [K03118]
* tatE (SBG_0540): sec-independent protein translocase protein TatE [K03425]
* lepB (SBG_2353): signal peptidase I [K03100; EC 3.4.21.89]
* lspA (SBG_0045): lipoprotein signal peptidase [K03101; EC 3.4.23.36]
